# Protein modification > phosphorylation > TKL protein kinase superfamily > LRR-VIII protein kinase families

Organism: Carpinus fangiana
Source: MapMan bin assignment (PLAZA 5.0)

Protein modification > phosphorylation > TKL protein kinase superfamily > LRR-VIII protein kinase families > protein kinase (LRR-VIII-1) (12):
- Cfa021995
- Cfa011852
- Cfa023052
- Cfa011850
- Cfa013275
- Cfa013218
- Cfa013276
- Cfa023053
- Cfa005995
- Cfa023050
- Cfa013140
- Cfa023056

Identifier: 18.4.1.8
Parent bin: Protein modification > phosphorylation > TKL protein kinase superfamily
Child terms with annotated genes: Protein modification > phosphorylation > TKL protein kinase superfamily > LRR-VIII protein kinase families > protein kinase (LRR-VIII-1) (12)
